L-methionine biosynthesis via salvage pathway in Janthinobacterium svalbardense

Class: Amino-acid biosynthesis. Proteins placed by automatic annotation (unreviewed entries).

Other members. Genes: CNX70_01590 (A0A290WQ41)
